MapMan bin: Protein homeostasis > proteolysis > serine-type peptidase activities > S8-class protease (subtilisin) families > protease (SBT6.2)
Species: Triticum aestivum
Database: MapMan bin assignment (PLAZA 5.0)
Identifier: 19.4.2.1.7
Parent bin: Protein homeostasis > proteolysis > serine-type peptidase activities > S8-class protease (subtilisin) families

Genes assigned to this bin (3):
- LOC123145014 (tripeptidyl-peptidase 2)
- LOC123137711 (tripeptidyl-peptidase 2)
- TraesCS6A03G0669600
